Protoheme biosynthesis in Boudabousia liubingyangii

Class: Porphyrin-containing compound metabolism. Proteins placed by automatic annotation (unreviewed entries).

Member: coproporphyrin ferrochelatase (EC 4.99.1.9). Genes: cpfC (BSR29_05080, A0A1Q5PLU8)
  Fe-coproporphyrin III + 2 H(+) = coproporphyrin III + Fe(2+) [RHEA:49572]
